Cofactor and Prosthetic Group Biosynthesis in Mycoplasma salivarium ATCC 23064
Subsystem of EMBL GEMs Mycoplasma salivarium ATCC 23064, a genome-scale metabolic model of Mycoplasma salivarium ATCC 23064. It holds 33 reactions and 9 genes.
The model file names no subsystems; reactions are grouped by the subsystem or pathway that their identifiers have in BiGG, VMH, KEGG or MetaCyc, so a group may be only a fragment of its pathway.

- ATP + Cobinamide + H+ <=> Adenosyl cobinamide + Inorganic triphosphate in the cytosol. Cobinamide adenyltransferase (EC 2.5.1.17), no gene assigned.
- ATP + Cobinamide + H2O => Adenosyl cobinamide + Phosphate + Diphosphate in the cytosol. Cobinamide adenyltransferase, no gene assigned.
- 7,8-Dihydrofolate + H+ + NADPH <=> NADP+ + 5,6,7,8-Tetrahydrofolate in the cytosol. Dihydrofolate reductase (EC 1.5.1.3), no gene assigned.
- D-Erythrose 4-phosphate + H2O + NAD+ <=> 4-Phospho-D-erythronate + 2 H+ + NADH in the cytosol. Erythrose 4-phosphate dehydrogenase (EC 1.2.1.72), no gene assigned.
- 4-Phospho-D-erythronate + NAD+ <=> H+ + NADH + 2-Oxo-3-hydroxy-4-phosphobutanoate in the cytosol. Erythronate 4-phosphate (4per) dehydrogenase (EC 1.1.1.290), no gene assigned.
- L-Glutamate + 2-Oxo-3-hydroxy-4-phosphobutanoate <=> 2-Oxoglutarate + O-Phospho-4-hydroxy-L-threonine in the cytosol. O-Phospho-4-hydroxy-L-threonine:2-oxoglutarate aminotransferase (EC 2.6.1.52), no gene assigned.
- 1-deoxy-D-xylulose 5-phosphate + NAD+ + O-Phospho-4-hydroxy-L-threonine => CO2 + H+ + 2 H2O + NADH + Pyridoxine 5'-phosphate + Phosphate in the cytosol. Pyridoxine 5'-phosphate synthase, no gene assigned.
- H2O + Pyridoxine 5'-phosphate => Phosphate + Pyridoxine in the cytosol. Pyridoxine 5-phosphate phosphatase (EC 3.1.3.74), encoded by WP_024543971.1.
- Isopentenyl diphosphate <=> Dimethylallyl diphosphate in the cytosol. Isopentenyl-diphosphate D-isomerase (EC 5.3.3.2), no gene assigned.
- Dimethylallyl diphosphate + Isopentenyl diphosphate => Geranyl diphosphate + Diphosphate in the cytosol. Dimethylallyltranstransferase (EC 2.5.1.1), no gene assigned.
- Geranyl diphosphate + Isopentenyl diphosphate => Farnesyl diphosphate + Diphosphate in the cytosol. Geranyltranstransferase (EC 2.5.1.10), no gene assigned.
- Farnesyl diphosphate + 5 Isopentenyl diphosphate => All-trans-Octaprenyl diphosphate + 5 Diphosphate in the cytosol. Octaprenyl pyrophosphate synthase (EC 2.5.1.90), no gene assigned.
- 1,4-Dihydroxy-2-naphthoate + All-trans-Octaprenyl diphosphate => 2-Demethylmenaquinone 8 + CO2 + H+ + Diphosphate in the cytosol. 1,4-dihydroxy-2-naphthoate octaprenyltransferase, no gene assigned.
- 2-Demethylmenaquinone 8 + S-Adenosyl-L-methionine => S-Adenosyl-L-homocysteine + H+ + Menaquinone 8 in the cytosol. S-adenosylmethione:2-demethylmenaquinone methyltransferase, encoded by WP_029670587.1.
- H2O + NAD+ => AMP + 2 H+ + NMN in the cytosol. NAD diphosphatase (EC 3.6.1.9), encoded by WP_029670563.1.
- ATP + H+ + NMN => NAD+ + Diphosphate in the cytosol. Nicotinamide-nucleotide adenylyltransferase (EC 2.7.7.18), encoded by WP_024543905.1.
- H2O + NMN => H+ + Nicotinamide + Alpha-D-Ribose 5-phosphate in the cytosol. NMN nucleosidase (EC 3.2.2.14), no gene assigned.
- H2O + Nicotinamide => Nicotinate + Ammonium in the cytosol. Nicotinamidase (EC 3.5.1.19), encoded by WP_029670618.1.
- ATP + Deamino-NAD+ + Ammonium => AMP + H+ + NAD+ + Diphosphate in the cytosol. NAD synthase (nh3) (EC 6.3.1.5), encoded by WP_024544001.1.
- O-Succinylbenzoyl-CoA => CoA + 1,4-Dihydroxy-2-naphthoate in the cytosol. Naphthoate synthase (EC 4.1.3.36), no gene assigned.
- ATP + Riboflavin => ADP + FMN + H+ in the cytosol. Riboflavin kinase (EC 2.7.1.26), encoded by WP_024544082.1.
- ATP + FMN + H+ => FAD + Diphosphate in the cytosol. FMN adenylyltransferase (EC 2.7.7.2), encoded by WP_024544082.1.
- ATP + Thiamin => ADP + H+ + Thiamin monophosphate in the cytosol. Thiamine kinase (EC 2.7.1.89), no gene assigned.
- ATP + Thiamin monophosphate => ADP + Thiamine diphosphate in the cytosol. Thiamine-phosphate kinase (EC 2.7.4.16), no gene assigned.
- D-Alanine + Pyridoxal 5'-phosphate => Pyridoxamine 5'-phosphate + Pyruvate in the cytosol. D-alanine transaminase, encoded by WP_024544213.1.
- H2O + O2 + Pyridoxamine 5'-phosphate => Hydrogen peroxide + Ammonium + Pyridoxal 5'-phosphate in the cytosol. Pyridoxamine 5'-phosphate oxidase (EC 1.4.3.5), no gene assigned.
- L-Alanine + Pyridoxal 5'-phosphate => Pyridoxamine 5'-phosphate + Pyruvate in the cytosol. Alanine transaminase, encoded by WP_024544213.1.
- Glyceraldehyde 3-phosphate + H+ + Pyruvate => CO2 + 1-deoxy-D-xylulose 5-phosphate in the cytosol. 1-deoxy-D-xylulose 5-phosphate synthase (EC 2.2.1.7), no gene assigned.
- H2O + Pyridoxal 5'-phosphate => Phosphate + Pyridoxal in the cytosol. Pyridoxal 5-phosphate phosphatase (EC 3.1.3.74), encoded by WP_024543971.1 or WP_024544083.1.
- ATP + Pyridoxal => ADP + H+ + Pyridoxal 5'-phosphate in the cytosol. Pyridoxal kinase (EC 2.7.1.35), no gene assigned.
- FADH2 + 2 Fe3+ => FAD + 2 Fe2+ + 2 H+ in the cytosol. Fe(III) reduction, no gene assigned.
- [3Fe-4S] damaged iron-sulfur cluster + Fe2+ => [4Fe-4S] iron-sulfur cluster in the cytosol. Iron-sulfur cluster repair, no gene assigned.
- 2 [4Fe-4S] iron-sulfur cluster + 2 H+ + Hydrogen peroxide => 2 [3Fe-4S] damaged iron-sulfur cluster + 2 Fe3+ + 2 H2O in the cytosol. Iron-sulfur cluster damage (peroxide, spontaneous), spontaneous (no gene).

Genes: WP_024544213.1, WP_029670587.1, WP_024544082.1, WP_029670563.1, WP_024544001.1, WP_024543905.1, WP_029670618.1, WP_024543971.1, WP_024544083.1